Amino acids and related molecules in Chroogloeocystis siderophila 5 2 s c 1
Subsystem of EMBL GEMs Chroogloeocystis siderophila 5 2 s c 1, a genome-scale metabolic model of Chroogloeocystis siderophila 5 2 s c 1. It holds 3 reactions and 2 genes.
The model file names no subsystems; reactions are grouped by the subsystem or pathway that their identifiers have in BiGG, VMH, KEGG or MetaCyc, so a group may be only a fragment of its pathway.

1. 3 hydroxyisobutyrate dehydrogenase
   Nicotinamide adenine dinucleotide + 3-Hydroxy-2-methylpropanoate → H+ + Nicotinamide adenine dinucleotide - reduced + 2R 2 Methyl 3 oxopropanoate  (cytosol)

2. Histidinol phosphate transaminase, EC 2.6.1.9
   L-Glutamate + 3-(Imidazol-4-yl)-2-oxopropyl phosphate → 2-Oxoglutarate + H+ + L-Histidinol phosphate  (cytosol)
   Genes: WP_073548058.1

3. Methylmalonate semialdehyde dehydrogenase  acylating
   Coenzyme A + Nicotinamide adenine dinucleotide + S Methylmalonate semialdehyde → CO2 + Nicotinamide adenine dinucleotide - reduced + Propanoyl-CoA  (cytosol)
   Genes: WP_073550434.1